# Photosynthesis > photorespiration > glycolate oxidase

Organism: Elaeis guineensis
Source: MapMan bin assignment (PLAZA 5.0)

Genes assigned to this bin (2):
- p5.00_sc00026_p0053
- p5.00_sc00407_p0007

Identifier: 1.3.2
Parent bin: Photosynthesis > photorespiration
